Pyrroloquinoline quinone biosynthesis in Spongiactinospora gelatinilytica

Class: Cofactor biosynthesis. Proteins placed by automatic annotation (unreviewed entries).

Member: pyrroloquinoline-quinone synthase (EC 1.3.3.11). Genes: pqqC (C1I98_26655, A0A2W2HBZ2)
  6-(2-amino-2-carboxyethyl)-7,8-dioxo-1,2,3,4,7,8-hexahydroquinoline-2,4-dicarboxylate + 3 O2 = pyrroloquinoline quinone + 2 H2O2 + 2 H2O + H(+) [RHEA:10692]
Member: PqqA peptide cyclase (EC 1.21.98.4). Genes: pqqE (C1I98_26645, A0A2W2GQY7)
  [PQQ precursor protein] + S-adenosyl-L-methionine = E-Y cross-linked-[PQQ precursor protein] + 5'-deoxyadenosine + L-methionine + H(+) [RHEA:56836]
Other members. Genes: pqqB (C1I98_26660, A0A2W2G2L3), pqqA (C1I98_26665, A0A2W2GGW9), pqqD (C1I98_26650, A0A2W2GHK6)
